AMP biosynthesis via de novo pathway in Pedobacter antarcticus 4BY

Class: Purine metabolism. Proteins placed by automatic annotation (unreviewed entries).

Sub-pathway: AMP from IMP
Step 1 of 2: adenylosuccinate synthase (EC 6.3.4.4). Genes: N180_09945 (A0A081PEN4)
  IMP + L-aspartate + GTP = N(6)-(1,2-dicarboxyethyl)-AMP + GDP + phosphate + 2 H(+) [RHEA:15753]
Step 2 of 2: adenylosuccinate lyase (EC 4.3.2.2). Genes: N180_18835 (A0A081PFZ6)
  N(6)-(1,2-dicarboxyethyl)-AMP = fumarate + AMP [RHEA:16853]
  (2S)-2-[5-amino-1-(5-phospho-beta-D-ribosyl)imidazole-4-carboxamido]succinate = 5-amino-1-(5-phospho-beta-D-ribosyl)imidazole-4-carboxamide + fumarate [RHEA:23920]
